3-deoxy-D-manno-octulosonate biosynthesis in Flavobacterium endophyticum

Class: Carbohydrate biosynthesis. Proteins placed by automatic annotation (unreviewed entries).

Sub-pathway: 3-deoxy-D-manno-octulosonate from D-ribulose 5-phosphate
Step 2 of 3: 3-deoxy-8-phosphooctulonate synthase (EC 2.5.1.55). Genes: CLV94_2305 (A0A495MBL8)
  D-arabinose 5-phosphate + phosphoenolpyruvate + H2O = 3-deoxy-alpha-D-manno-2-octulosonate-8-phosphate + phosphate [RHEA:14053]
